LPS core biosynthesis in Ottowia oryzae

Class: Bacterial outer membrane biogenesis. Proteins placed by automatic annotation (unreviewed entries).

Member: lipid IVA 3-deoxy-D-manno-octulosonic acid transferase (EC 2.4.99.12). Genes: C6570_14980 (A0A2S0MHL3)
  lipid IVA (E. coli) + CMP-3-deoxy-beta-D-manno-octulosonate = alpha-Kdo-(2->6)-lipid IVA (E. coli) + CMP + H(+) [RHEA:28066]
